Disease: vipoma
Species: Mus musculus
Database: Rat Genome Database disease ontology annotations
Description: A tumor that secretes VASOACTIVE INTESTINAL PEPTIDE, a neuropeptide that causes VASODILATION; relaxation of smooth muscles; watery DIARRHEA; HYPOKALEMIA; and HYPOCHLORHYDRIA. Vipomas, derived from the pancreatic ISLET CELLS, generally are malignant and can secrete other hormones. In most cases, Vipomas are located in the PANCREAS but can be found in extrapancreatic sites.
Identifier: DOID:5574
Synonyms: diarrheogenic islet cell tumor; Diarrheogenic Tumor; diarrheogenic tumors; malignant vasoactive intestinal peptide-secreting tumor; malignant vipoma; Vasoactive Intestinal Peptide (VIP) Tumor
Parent terms: is a pancreatic endocrine carcinoma; is a neuroendocrine carcinoma
Evidence codes: ISO sequence orthology

Genes annotated directly (3):
- Men1 (multiple endocrine neoplasia 1): ISO from CTD PMID:17961653
- Sst (somatostatin): ISO from CTD PMID:2868874
- Ifna1 (interferon alpha 1): ISO from CTD PMID:17961653
